L-methionine biosynthesis via de novo pathway in Amycolatopsis thailandensis

Class: Amino-acid biosynthesis. Proteins placed by automatic annotation (unreviewed entries).

Sub-pathway: L-homoserine from L-aspartate
Step 1 of 3: aspartate kinase (EC 2.7.2.4). Genes: CFP71_30340 (A0A229RSH0), CFP71_03170 (A0A229SHK1)
  L-aspartate + ATP = 4-phospho-L-aspartate + ADP [RHEA:23776]
Step 2 of 3: aspartate-semialdehyde dehydrogenase (EC 1.2.1.11). Genes: asd (CFP71_03175, A0A229SHX1)
  L-aspartate 4-semialdehyde + phosphate + NADP(+) = 4-phospho-L-aspartate + NADPH + H(+) [RHEA:24284]
Step 3 of 3: homoserine dehydrogenase (EC 1.1.1.3). Genes: CFP71_02415 (A0A229SI45)
  L-homoserine + NAD(+) = L-aspartate 4-semialdehyde + NADH + H(+) [RHEA:15757]
  L-homoserine + NADP(+) = L-aspartate 4-semialdehyde + NADPH + H(+) [RHEA:15761]

Sub-pathway: L-methionine from L-homocysteine (MetE route)
Step 1 of 1: 5-methyltetrahydropteroyltriglutamate--homocysteine S-methyltransferase (EC 2.1.1.14). Genes: metE (CFP71_13190, A0A229SBR9)
  5-methyltetrahydropteroyltri-L-glutamate + L-homocysteine = tetrahydropteroyltri-L-glutamate + L-methionine [RHEA:21196]

Sub-pathway: L-methionine from L-homocysteine (MetH route)
Step 1 of 1: methionine synthase (EC 2.1.1.13). Genes: CFP71_06915 (A0A229SFU4)
  (6S)-5-methyl-5,6,7,8-tetrahydrofolate + L-homocysteine = (6S)-5,6,7,8-tetrahydrofolate + L-methionine [RHEA:11172]

Sub-pathway: O-acetyl-L-homoserine from L-homoserine
Step 1 of 1: homoserine O-acetyltransferase (EC 2.3.1.31). Genes: metXA (CFP71_20350, A0A229S4Y4), metXA (CFP71_06070, A0A229SFY5)
  L-homoserine + acetyl-CoA = O-acetyl-L-homoserine + CoA [RHEA:13701]
